Organism: Cercospora zeae-maydis SCOH1-5. Proteins placed by automatic annotation (unreviewed entries).

Sub-pathway: (R,R)-butane-2,3-diol from pyruvate
Step 2 of 3: acetolactate decarboxylase (EC 4.1.1.5). Genes: CERZMDRAFT_102388 (A0A6A6F4M8)
  (2S)-2-acetolactate + H(+) = (R)-acetoin + CO2 [RHEA:21580]

Pathway: (R,R)-butane-2,3-diol biosynthesis (polyol metabolism) in Cercospora zeae-maydis SCOH1-5.
